EMBL GEMs Mycobacterium haemophilum DSM 44634 ATCC 29548: TCA cycle
Organism: Mycobacterium haemophilum DSM 44634 ATCC 29548
4 reactions and 5 genes.
The model file names no subsystems; reactions are grouped by the subsystem or pathway that their identifiers have in BiGG, VMH, KEGG or MetaCyc, so a group may be only a fragment of its pathway.

- 2-Oxoglutarate + CoA + H+ + Oxidized ferredoxin -> CO2 + Succinyl-CoA + Reduced ferredoxin in the cytosol. 2-oxoglutarate synthase (rev) (EC 1.2.7.3), no gene assigned.
- ATP + Bicarbonate + Pyruvate -> ADP + H+ + Oxaloacetate + Phosphate in the cytosol. Pyruvate carboxylase (EC 6.4.1.1), encoded by WP_047313037.1 or WP_054880257.1.
- NAD+ + Dihydrolipoamide -> H+ + NADH + Lipoamide in the cytosol. Pyruvate dehydrogenase (dihydrolipoamide dehydrogenase) reversible (EC 1.8.1.4), encoded by WP_054881105.1 or (WP_047313373.1 and WP_054879335.1).
- 2-Oxoglutarate + H+ + Lipoamide <-> CO2 + S Succinyldihydrolipoamide in the cytosol. Oxoglutarate dehydrogenase (lipoamide) (EC 1.2.4.2), no gene assigned.